Organism: Pollutimonas thiosulfatoxidans YE3, genome GCF_004022565.1 (Betaproteobacteria); 21 of 21 orthologous groups of one pathway present.

- RpsA, Ribosomal protein S1 (COG0539): CKA81_RS07205 (WP_128354697.1, 571 aa)
- RpsB, Ribosomal protein S2 (COG0052): CKA81_RS06100 (WP_128356620.1, 248 aa)
- RpsC, Ribosomal protein S3 (COG0092): CKA81_RS14580 (WP_228255732.1, 282 aa)
- RpsD, Ribosomal protein S4 or related protein (COG0522): CKA81_RS14700 (WP_128355959.1, 207 aa)
- RpsE, Ribosomal protein S5 (COG0098): CKA81_RS14660 (WP_128355954.1, 173 aa)
- RpsF, Ribosomal protein S6 (COG0360): CKA81_RS07895 (WP_128354815.1, 134 aa)
- RpsG, Ribosomal protein S7 (COG0049): CKA81_RS14515 (WP_128355928.1, 156 aa)
- RpsH, Ribosomal protein S8 (COG0096): CKA81_RS14645 (WP_128355951.1, 131 aa)
- RpsI, Ribosomal protein S9 (COG0103): CKA81_RS10775 (WP_128355270.1, 130 aa)
- RpsJ, Ribosomal protein S10 (COG0051): CKA81_RS14530 (WP_013743964.1, 103 aa)
- RpsK, Ribosomal protein S11 (COG0100): CKA81_RS14695 (WP_128355958.1, 133 aa)
- RpsL, Ribosomal protein S12 (COG0048): CKA81_RS14510 (WP_041682771.1, 125 aa)
- RpsM, Ribosomal protein S13 (COG0099): CKA81_RS14690 (WP_073104496.1, 121 aa)
- RpsN, Ribosomal protein S14 (COG0199): CKA81_RS14640 (WP_128355950.1, 101 aa)
- RpsO, Ribosomal protein S15P/S13E (COG0184): CKA81_RS01840 (WP_128353776.1, 89 aa)
- RpsP, Ribosomal protein S16 (COG0228): CKA81_RS06815 (WP_128356648.1, 84 aa)
- RpsQ, Ribosomal protein S17 (COG0186): CKA81_RS14595 (WP_128355942.1, 93 aa)
- RpsR, Ribosomal protein S18 (COG0238): CKA81_RS07885 (WP_128354813.1, 90 aa)
- RpsS, Ribosomal protein S19 (COG0185): CKA81_RS14570 (WP_128355938.1, 91 aa)
- RpsT, Ribosomal protein S20 (COG0268): CKA81_RS03740 (WP_128354106.1, 87 aa)
- RpsU, Ribosomal protein S21 (COG0828): CKA81_RS06715 (WP_013742464.1, 70 aa)

Pathway or system: Ribosome 30S subunit.
